Lipopolysaccharide Biosynthesis / Recycling in Acidovorax delafieldii CCH4 A2
Subsystem of EMBL GEMs Acidovorax delafieldii CCH4 A2, a genome-scale metabolic model of Acidovorax delafieldii CCH4 A2. It holds 18 reactions and 1 gene.
The model file names no subsystems; reactions are grouped by the subsystem or pathway that their identifiers have in BiGG, VMH, KEGG or MetaCyc, so a group may be only a fragment of its pathway.

1. 3-deoxy -D-manno-octulosonic -acid 8-phosphate synthase, EC 2.5.1.55
   D-Arabinose 5-phosphate + H2O + Phosphoenolpyruvate -> 3-Deoxy-D-manno-octulosonate 8-phosphate + Phosphate  (cytosol)

2. 3-deoxy-manno-octulosonate-8-phosphatase, EC 3.1.3.45
   H2O + 3-Deoxy-D-manno-octulosonate 8-phosphate -> 3-Deoxy-D-manno-2-octulosonate + Phosphate  (cytosol)

3. Galactosyltransferase LPS O antigen biosynthesis
   Undecaprenyl phosphate + UDPgalactose -> UMP + Undecaprenyl-diphosphate-galactose  (cytosol)

4. Rhamnosyl transferase LPS O antigen biosynthesis
   DTDP-L-rhamnose + Undecaprenyl-diphosphate-galactose -> DTDP + H+ + Undecaprenyl-diphosphate-galactose-rhamnose  (cytosol)

5. Mannosyl transferase LPS O antigen biosynthesis
   GDP-D-mannose + Undecaprenyl-diphosphate-galactose-rhamnose -> GDP + H+ + Undecaprenyl-diphosphate-galactose-rhamnose-mannose  (cytosol)

6. Abequosyl transferase LPS O antigen biosynthesis
   Undecaprenyl-diphosphate-galactose-rhamnose-mannose + CDP-abequose -> CDP + H+ + Undecaprenyl diphosphate galactose-rhamnose-mannose-abequose  (cytosol)

7. UDP-N-acetylglucosamine acyltransferase, EC 2.3.1.129
   (R)-3-Hydroxytetradecanoyl-[acyl-carrier protein] + UDP-N-acetyl-D-glucosamine <-> Acyl carrier protein + UDP-3-O-(3-hydroxytetradecanoyl)-N-acetylglucosamine  (cytosol)

8. UDP-3-O-acetylglucosamine deacetylase, EC 3.5.1.108
   H2O + UDP-3-O-(3-hydroxytetradecanoyl)-N-acetylglucosamine -> Acetate + UDP-3-O-(3-hydroxytetradecanoyl)-D-glucosamine  (cytosol)

9. UDP-3-O-(3-hydroxymyristoyl)glucosamine acyltransferase, EC 2.3.1.191
   (R)-3-Hydroxytetradecanoyl-[acyl-carrier protein] + UDP-3-O-(3-hydroxytetradecanoyl)-D-glucosamine -> Acyl carrier protein + H+ + UDP-2,3-bis(3-hydroxytetradecanoyl)glucosamine  (cytosol)

10. Lipid A disaccaride synthase, EC 2.4.1.182
   2,3-Bis(3-hydroxytetradecanoyl)-beta-D-glucosaminyl 1-phosphate + UDP-2,3-bis(3-hydroxytetradecanoyl)glucosamine -> H+ + Lipid A Disaccharide + UDP  (cytosol)

11. Tetraacyldisaccharide 4'kinase, EC 2.7.1.130
   ATP + Lipid A Disaccharide -> ADP + H+ + 2,3,2'3'-Tetrakis(beta-hydroxymyristoyl)-D-glucosaminyl-1,6-beta-D-glucosamine 1,4'-bisphosphate  (cytosol)

12. 3-deoxy-D-manno-octulosonic acid transferase, EC 2.4.99.12
   CMP-3-deoxy-D-manno-octulosonate + 2,3,2'3'-Tetrakis(beta-hydroxymyristoyl)-D-glucosaminyl-1,6-beta-D-glucosamine 1,4'-bisphosphate -> CMP + H+ + KDO-lipid IV(A)  (cytosol)

13. 3-deoxy-D-manno-octulosonic acid transferase, EC 2.4.99.13
   CMP-3-deoxy-D-manno-octulosonate + KDO-lipid IV(A) -> CMP + H+ + KDO(2)-lipid IV(A)  (cytosol)

14. Endotoxin Synthesis (palmitoleoyl ACP)
   Cis-hexadec-9-enoyl-[acyl-carrier protein] (n-C16:1) + KDO(2)-lipid IV(A) -> Acyl carrier protein + KDO(2)-lipid IV(A) with palmitoleoyl  (cytosol)

15. Endotoxin Synthesis (myristoyl transferase)
   KDO(2)-lipid IV(A) with palmitoleoyl + Myristoyl-ACP (n-C14:0ACP) -> Acyl carrier protein + Cold adapted KDO(2)-lipid (A)  (cytosol)

16. Lipid (cold) A transport via ABC system (periplasm)
   ATP [cytosol] + H2O [cytosol] + Cold adapted KDO(2)-lipid (A) [cytosol] -> ADP [cytosol] + H+ [cytosol] + Phosphate [cytosol] + Cold adapted KDO(2)-lipid (A) [periplasm]
   Genes: WP_060977633.1

17. Cold lipid A transport via vector (periplasm to extracellular)
   Cold adapted KDO(2)-lipid (A) [periplasm] -> Cold adapted KDO(2)-lipid (A) [extracellular space]

18. UDP-sugar hydrolase, EC 3.6.1.54
   H2O + UDP-2,3-bis(3-hydroxytetradecanoyl)glucosamine -> 2 H+ + 2,3-Bis(3-hydroxytetradecanoyl)-beta-D-glucosaminyl 1-phosphate + UMP  (cytosol)